280871.6 (emmamglass/ProbioticsAndWomensHealth): Monoterpenoid biosynthesis
Organism: Mycolicibacterium llatzerense
5 reactions and 12 genes.
The model file names no subsystems; reactions are grouped by the subsystem or pathway that their identifiers have in BiGG, VMH, KEGG or MetaCyc, so a group may be only a fragment of its pathway.
Identifiers like mgi:Mflv_2430 are KEGG genes, often of other species, which seem to stand in for this genome's matching genes.

- (+)-trans-Carveol + NAD <=> Carvol + NADH + H+ in the cytosol. (+)-trans-carveol: NAD+ oxidoreductase (EC 1.1.1.275), encoded by mgi:Mflv_2430 or mxe:MYXE_10650 or hea:HL652_05835 or msm:MSMEG_4849 or mfj:MFLOJ_57020 or mmin:MMIN_37820 or mfj:MFLOJ_46150 or mcht:MCHIJ_29560 or mnv:MNVI_09910 or mva:Mvan_4222.
- (+)-Linalool + NADH + O2 + H+ => (E)-3,7-Dimethylocta-1,6-diene-3,8-diol + H2O + NAD in the cytosol. (+)-linalool,NADH:oxygen oxidoreductase (8-hydroxylating) (EC 1.14.13.151), encoded by pla:Plav_0029 or sur:STAUR_6105.
- NADH + O2 + H+ + (E)-3,7-Dimethylocta-1,6-diene-3,8-diol => (2E)-6-hydroxy-2,6-dimethylocta-2,7-dienal + 2 H2O + NAD in the cytosol. 8-hydroxylinalool,NADH:oxygen 8-oxidoreductase (EC 1.14.13.-, 1.14.13.151), encoded by pla:Plav_0029 or sur:STAUR_6105.
- (-)-3,7-dimethyl-1,6-octadien-3-ol + NADH + O2 + H+ => H2O + NAD + (E)-3,7-Dimethylocta-1,6-diene-3,8-diol in the cytosol. (-)-linalool,NADH:oxygen oxidoreductase (8-hydroxylating) (EC 1.14.13.151), encoded by pla:Plav_0029 or sur:STAUR_6105.
- H2O + Geranyldiphosphate <=> Fenchyl alcohol + PPi + H+ in the cytosol. Geranyl-Diphosphate Diphosphate-Lyase [Cyclizing, (-)-Endo-Fenchol-Forming] (EC 4.2.3.10), no gene assigned.